L-cysteine degradation IV

Organism: Trifolium pratense
Source: RedcloverCyc enzyme list, placed on PMN pathways by enzyme name (computationally predicted pathway/genome database)

Identifier: PWY-8452
Pathway class: L-cysteine Degradation
Evidence in the reference record: experimental

Reactions in order:
1. L-cysteine + an unsulfurated [sulfur carrier] => L-alanine + a sulfurated [sulfur carrier] (EC 2.8.1.7; RXN-12588)
   enzyme: cysteine desulfurase, encoded by TP57577_TGAC_V2_GENE8526, TP57577_TGAC_V2_GENE37374, TP57577_TGAC_V2_GENE28859

Genes (3): TP57577_TGAC_V2_GENE8526, TP57577_TGAC_V2_GENE37374, TP57577_TGAC_V2_GENE28859
